Organism: Eremococcus coleocola ACS-139-V-Col8. Proteins placed by automatic annotation (unreviewed entries).

Sub-pathway: (S)-lactate from pyruvate
Step 1 of 1: L-lactate dehydrogenase (EC 1.1.1.27). Genes: ldh (HMPREF9257_0156, E4KMU3)
  (S)-lactate + NAD(+) = pyruvate + NADH + H(+) [RHEA:23444]

Pathway: pyruvate fermentation to lactate (fermentation) in Eremococcus coleocola ACS-139-V-Col8.
